# Lipid metabolism > glycerolipid biosynthesis > diacylglycerol

Organism: Calamus simplicifolius
Source: MapMan bin assignment (PLAZA 5.0)

Lipid metabolism > glycerolipid biosynthesis > diacylglycerol > phosphatidate phosphatase (LPP-alpha) (6):
CALSI_Maker00001850, CALSI_Maker00001856, CALSI_Maker00005721, CALSI_Maker00048036, CALSI_Maker00048789, CALSI_Maker00048801

Lipid metabolism > glycerolipid biosynthesis > diacylglycerol > phosphatidate phosphatase (LPP-beta) (1):
CALSI_Maker00008092

Lipid metabolism > glycerolipid biosynthesis > diacylglycerol > phosphatidate phosphatase (LPP-gamma) (2):
CALSI_Maker00022977, CALSI_Maker00047250

Lipid metabolism > glycerolipid biosynthesis > diacylglycerol > phosphatidate phosphatase (LPP-epsilon) (1):
CALSI_Maker00028358

Identifier: 5.2.2
Parent bin: Lipid metabolism > glycerolipid biosynthesis
Child terms with annotated genes: Lipid metabolism > glycerolipid biosynthesis > diacylglycerol > phosphatidate phosphatase (LPP-alpha) (6); Lipid metabolism > glycerolipid biosynthesis > diacylglycerol > phosphatidate phosphatase (LPP-beta) (1); Lipid metabolism > glycerolipid biosynthesis > diacylglycerol > phosphatidate phosphatase (LPP-gamma) (2); Lipid metabolism > glycerolipid biosynthesis > diacylglycerol > phosphatidate phosphatase (LPP-epsilon) (1)
